Citric Acid Cycle in Bacillus badius SGD V 25
Subsystem of EMBL GEMs Bacillus badius SGD V 25, a genome-scale metabolic model of Bacillus badius SGD V 25. It holds 13 reactions and 18 genes.
The model file names no subsystems; reactions are grouped by the subsystem or pathway that their identifiers have in BiGG, VMH, KEGG or MetaCyc, so a group may be only a fragment of its pathway.

1. Oxoglutarate dehydrogenase (dihydrolipoamide S-succinyltransferase) (AKGDb), EC 2.3.1.61
   Coenzyme A + S Succinyldihydrolipoamide => Succinyl-CoA + Dihydrolipoamide  (cytosol)
   Genes: odhB

2. Succinyl-CoA synthetase (ADP-forming) (SUCOAS), EC 6.2.1.5
   ATP + Coenzyme A + Succinate <=> ADP + Phosphate + Succinyl-CoA  (cytosol)
   Genes: sucC and sucD

3. Fumarase (FUM), EC 4.2.1.2
   Fumarate + H2O <=> L-Malate  (cytosol)
   Genes: B1A98_RS14425 or fumC

4. Malate dehydrogenase (MDH), EC 1.1.1.37
   L-Malate + Nicotinamide adenine dinucleotide <=> H+ + Nicotinamide adenine dinucleotide - reduced + Oxaloacetate  (cytosol)
   Genes: mdh or B1A98_RS05045

5. Citrate synthase (CS), EC 2.3.3.3
   Acetyl-CoA + H2O + Oxaloacetate => Citrate + Coenzyme A + H+  (cytosol)
   Genes: citZ

6. Aconitase (ACONT), EC 4.2.1.3
   Citrate <=> Isocitrate  (cytosol)
   Genes: acnA

7. Aconitase (half-reaction B, Isocitrate hydro-lyase) (ACONTb), EC 4.2.1.3
   Cis-Aconitate + H2O <=> Isocitrate  (cytosol)
   Genes: B1A98_RS16410

8. Isocitrate dehydrogenase (NADP) (ICDHyr), EC 1.1.1.42
   Isocitrate + Nicotinamide adenine dinucleotide phosphate <=> 2-Oxoglutarate + CO2 + Nicotinamide adenine dinucleotide phosphate - reduced  (cytosol)
   Genes: WP_041097739.1

9. 2-Oxogluterate dehydrogenase (AKGDH), EC 2.3.1.61
   2-Oxoglutarate + Coenzyme A + Nicotinamide adenine dinucleotide => CO2 + Nicotinamide adenine dinucleotide - reduced + Succinyl-CoA  (cytosol)
   Genes: lpdA and odhB and B1A98_RS10350

10. 2 oxoglutarate decarboxylase (OXGDC), EC 4.1.1.71
   2-Oxoglutarate + H+ => CO2 + Succinic semialdehyde  (cytosol)
   Genes: menD

11. Aconitase (half-reaction A, Citrate hydro-lyase) (ACONTa), EC 4.2.1.3
   Citrate <=> Cis-Aconitate + H2O  (cytosol)
   Genes: B1A98_RS16410

12. Malate dehydrogenase (ubiquinone 8 as acceptor) (MDH2)
   L-Malate + Ubiquinone-8 => Oxaloacetate + Ubiquinol-8  (cytosol)
   Genes: B1A98_RS16240

13. Succinate dehydrogenase (SUCD1), EC 1.3.5.1
   Flavin adenine dinucleotide reduced + Fumarate => Flavin adenine dinucleotide oxidized + Succinate  (cytosol)
   Genes: sdhB and sdhA and B1A98_RS05965